A KEGG organism pathway
Organism: Acetivibrio thermocellus ATCC 27405 (Prokaryotes > Bacteria > Clostridia > Acetivibrio)
The steps and any description are KEGG's general ones. This genome's genes are matched to them by orthology.

Reactions
L-Aspartate => L-Asparagine. ATP + L-Aspartate + Ammonia <=> AMP + Diphosphate + L-Asparagine (R00483, EC 6.3.1.1). Catalysed by aspartate--ammonia ligase: Cthe_0069.
Dhurrin => (S)-4-Hydroxymandelonitrile. Dhurrin + H2O <=> (S)-4-Hydroxymandelonitrile + beta-D-Glucose (R10035, EC 3.2.1.21). Catalysed by beta-glucosidase: Cthe_1256; beta-glucosidase: Cthe_0212, Cthe_1428.
Glycine <=> L-Serine. 5,10-Methylenetetrahydrofolate + Glycine + H2O <=> Tetrahydrofolate + L-Serine (R00945, EC 2.1.2.1). Catalysed by glycine hydroxymethyltransferase: Cthe_1058.
Prunasin => Mandelonitrile. Prunasin + H2O <=> Mandelonitrile + D-Glucose (R02558, EC 3.2.1.21). Catalysed by beta-glucosidase: Cthe_1256; beta-glucosidase: Cthe_0212, Cthe_1428.
Amygdalin => Prunasin. Prunasin + D-Glucose <=> Amygdalin + H2O (R02985, EC 3.2.1.21). Catalysed by beta-glucosidase: Cthe_1256; beta-glucosidase: Cthe_0212, Cthe_1428.
Lotaustralin => (2R)-2-Hydroxy-2-methylbutanenitrile. Lotaustralin + H2O <=> (2R)-2-Hydroxy-2-methylbutanenitrile + beta-D-Glucose (R10039, EC 3.2.1.21). Catalysed by beta-glucosidase: Cthe_1256; beta-glucosidase: Cthe_0212, Cthe_1428.
Linamarin => Acetone cyanohydrin. Linamarin + H2O <=> Acetone cyanohydrin + beta-D-Glucose (R10040, EC 3.2.1.21). Catalysed by beta-glucosidase: Cthe_1256; beta-glucosidase: Cthe_0212, Cthe_1428.

Name of this pathway: Cyanoamino acid metabolism - Acetivibrio thermocellus ATCC 27405
KEGG pathway cth00460
Class: Metabolism > Metabolism of other amino acids
